A KEGG organism pathway
Organism: Rhizobium hidalgonense (Prokaryotes > Bacteria > Alphaproteobacteria > Rhizobium)
Projected from a reference pathway through KEGG orthologs, so not all of it need apply to this organism.

[Reaction sequence 1]
1. L-Aspartate => 4-Phospho-L-aspartate. ATP + L-Aspartate <=> ADP + 4-Phospho-L-aspartate (R00480, EC 2.7.2.4). Catalysed by aspartate kinase: FFM81_002125.
2. 4-Phospho-L-aspartate => L-Aspartate 4-semialdehyde. L-Aspartate 4-semialdehyde + Orthophosphate + NADP+ <=> 4-Phospho-L-aspartate + NADPH + H+ (R02291, EC 1.2.1.11). Catalysed by aspartate-semialdehyde dehydrogenase: FFM81_000075.
3. L-Aspartate 4-semialdehyde => (2S,4S)-4-Hydroxy-2,3,4,5-tetrahydrodipicolinate. L-Aspartate 4-semialdehyde + Pyruvate <=> (2S,4S)-4-Hydroxy-2,3,4,5-tetrahydrodipicolinate + H2O (R10147, EC 4.3.3.7). Catalysed by 4-hydroxy-tetrahydrodipicolinate synthase: FFM81_001420, FFM81_005395, FFM81_007200, FFM81_014175, FFM81_023340, FFM81_023570, FFM81_024905, FFM81_025190, FFM81_025765, FFM81_028335.
4. (2S,4S)-4-Hydroxy-2,3,4,5-tetrahydrodipicolinate => 2,3,4,5-Tetrahydrodipicolinate. 2,3,4,5-Tetrahydrodipicolinate + NAD+ + H2O <=> (2S,4S)-4-Hydroxy-2,3,4,5-tetrahydrodipicolinate + NADH + H+ (R04198, EC 1.17.1.8). Catalysed by 4-hydroxy-tetrahydrodipicolinate reductase: FFM81_020235, FFM81_008215. Alternatively: 2,3,4,5-Tetrahydrodipicolinate + NADP+ + H2O <=> (2S,4S)-4-Hydroxy-2,3,4,5-tetrahydrodipicolinate + NADPH + H+ (R04199, EC 1.17.1.8). Catalysed by 4-hydroxy-tetrahydrodipicolinate reductase: FFM81_020235, FFM81_008215.
5. 2,3,4,5-Tetrahydrodipicolinate => N-Succinyl-2-L-amino-6-oxoheptanedioate. Succinyl-CoA + 2,3,4,5-Tetrahydrodipicolinate + H2O <=> CoA + N-Succinyl-2-L-amino-6-oxoheptanedioate (R04365, EC 2.3.1.117). Catalysed by 2,3,4,5-tetrahydropyridine-2,6-dicarboxylate N-succinyltransferase: dapD (FFM81_018970).
6. N-Succinyl-2-L-amino-6-oxoheptanedioate <=> N-Succinyl-LL-2,6-diaminoheptanedioate. N-Succinyl-LL-2,6-diaminoheptanedioate + 2-Oxoglutarate <=> N-Succinyl-2-L-amino-6-oxoheptanedioate + L-Glutamate (R04475, EC 2.6.1.17). Catalysed by acetylornithine/N-succinyldiaminopimelate aminotransferase: FFM81_018410.
7. N-Succinyl-LL-2,6-diaminoheptanedioate => LL-2,6-Diaminoheptanedioate. N-Succinyl-LL-2,6-diaminoheptanedioate + H2O <=> Succinate + LL-2,6-Diaminoheptanedioate (R02734, EC 3.5.1.18). Catalysed by succinyl-diaminopimelate desuccinylase: dapE (FFM81_018975).
8. LL-2,6-Diaminoheptanedioate <=> meso-2,6-Diaminoheptanedioate (R02735, EC 5.1.1.7). Catalysed by diaminopimelate epimerase: FFM81_000900.
9. meso-2,6-Diaminoheptanedioate => L-Lysine. meso-2,6-Diaminoheptanedioate <=> L-Lysine + CO2 (R00451, EC 4.1.1.20). Catalysed by diaminopimelate decarboxylase: lysA (FFM81_001920).

[Further reactions]
  meso-2,6-Diaminoheptanedioate => UDP-N-acetylmuramoyl-L-alanyl-gamma-D-glutamyl-meso-2,6-diaminopimelate. ATP + UDP-N-acetylmuramoyl-L-alanyl-D-glutamate + meso-2,6-Diaminoheptanedioate <=> ADP + Orthophosphate + UDP-N-acetylmuramoyl-L-alanyl-gamma-D-glutamyl-meso-2,6-diaminopimelate (R02788, EC 6.3.2.13). Catalysed by UDP-N-acetylmuramoyl-L-alanyl-D-glutamate--2,6-diaminopimelate ligase: FFM81_006890.
  UDP-N-acetylmuramoyl-L-alanyl-gamma-D-glutamyl-meso-2,6-diaminopimelate => UDP-N-acetylmuramoyl-L-alanyl-D-glutamyl-6-carboxy-L-lysyl-D-alanyl-D-alanine. ATP + UDP-N-acetylmuramoyl-L-alanyl-gamma-D-glutamyl-meso-2,6-diaminopimelate + D-Alanyl-D-alanine <=> ADP + Orthophosphate + UDP-N-acetylmuramoyl-L-alanyl-D-glutamyl-6-carboxy-L-lysyl-D-alanyl-D-alanine (R04617, EC 6.3.2.10). Catalysed by UDP-N-acetylmuramoyl-tripeptide--D-alanyl-D-alanine ligase: FFM81_006895.
  L-Homoserine <=> L-Aspartate 4-semialdehyde. L-Homoserine + NAD+ <=> L-Aspartate 4-semialdehyde + NADH + H+ (R01773, EC 1.1.1.3). Catalysed by homoserine dehydrogenase: FFM81_011640, FFM81_025755, FFM81_031335.
  L-Homoserine <=> L-Aspartate 4-semialdehyde. L-Homoserine + NADP+ <=> L-Aspartate 4-semialdehyde + NADPH + H+ (R01775, EC 1.1.1.3). Catalysed by homoserine dehydrogenase: FFM81_011640, FFM81_025755, FFM81_031335.

The pathway described above: Lysine biosynthesis - Rhizobium hidalgonense
KEGG pathway rhid00300
Class: Metabolism > Amino acid metabolism

[Modules complete in this genome]
  Lysine biosynthesis, succinyl-DAP pathway, aspartate => lysine (M00016)
